A KEGG organism pathway
Organism: Acetobacterium wieringae (Prokaryotes > Bacteria > Clostridia > Acetobacterium)
The steps and any description are KEGG's general ones. This genome's genes are matched to them by orthology.
Only part of this genome's gene assignments is listed here.

## Reaction sequence 1
1. L-Aspartate => Iminoaspartate. L-Aspartate + Oxygen <=> Iminoaspartate + Hydrogen peroxide (R00481, EC 1.4.3.16). Catalysed by L-aspartate oxidase: CHL1_000736.
2. Iminoaspartate => Quinolinate. Quinolinate + 2 H2O + Orthophosphate <=> Iminoaspartate + Glycerone phosphate (R04292, EC 2.5.1.72). Catalysed by quinolinate synthase: nadA (CHL1_000735).
3. Quinolinate => Nicotinate D-ribonucleotide. Nicotinate D-ribonucleotide + Diphosphate + CO2 <=> Quinolinate + 5-Phospho-alpha-D-ribose 1-diphosphate (R03348, EC 2.4.2.19). Catalysed by nicotinate-nucleotide pyrophosphorylase (carboxylating): nadC (CHL1_000737).
4. Nicotinate D-ribonucleotide <=> Deamino-NAD+. ATP + Nicotinate D-ribonucleotide <=> Diphosphate + Deamino-NAD+ (R03005, EC 2.7.7.18). Catalysed by nicotinate-nucleotide adenylyltransferase: nadD (CHL1_001651).
5. Deamino-NAD+ => NAD+. ATP + Deamino-NAD+ + L-Glutamine + H2O <=> AMP + Diphosphate + NAD+ + L-Glutamate (R00257, EC 6.3.5.1). Catalysed by NAD+ synthase (glutamine-hydrolysing): CHL1_000517.

## Further reactions
Nicotinate D-ribonucleotide <=> Nicotinate. Nicotinate D-ribonucleotide + Diphosphate + ADP + Orthophosphate <=> Nicotinate + 5-Phospho-alpha-D-ribose 1-diphosphate + ATP + H2O + H+ (R01724, EC 6.3.4.21). Catalysed by nicotinate phosphoribosyltransferase: CHL1_000184.
Nicotinate D-ribonucleotide => Nicotinate D-ribonucleoside. Nicotinate D-ribonucleotide + H2O <=> Nicotinate D-ribonucleoside + Orthophosphate (R03346, EC 3.1.3.5). Catalysed by 5'-nucleotidase: CHL1_000157; 5'-nucleotidase: CHL1_000026; 5'-nucleotidase / UDP-sugar diphosphatase: CHL1_002478.
Nicotinamide D-ribonucleotide <=> NAD+. ATP + Nicotinamide D-ribonucleotide <=> Diphosphate + NAD+ (R00137, EC 2.7.7.18). Catalysed by nicotinate-nucleotide adenylyltransferase: nadD.
NAD+ => NADP+. ATP + NAD+ <=> ADP + NADP+ (R00104, EC 2.7.1.23). Catalysed by NAD+ kinase: CHL1_002532.
NAD+ => Nicotinamide. NAD+ + Histone N6-acetyl-L-lysine + H2O <=> Nicotinamide + Histone-L-lysine + O-Acetyl-ADP-ribose + H+ (R10633, EC 2.3.1.286). Catalysed by NAD-dependent protein deacetylase/lipoamidase: CHL1_002827.
NAD+ => Nicotinamide. NAD+ + Protein N6-acetyl-L-lysine + H2O <=> Nicotinamide + Protein lysine + O-Acetyl-ADP-ribose + H+ (R10634, EC 2.3.1.286). Catalysed by NAD-dependent protein deacetylase/lipoamidase: CHL1_002827.
Nicotinamide D-ribonucleotide => Nicotinamide-beta-riboside. Nicotinamide D-ribonucleotide + H2O <=> Nicotinamide-beta-riboside + Orthophosphate (R02323, EC 3.1.3.5). Catalysed by 5'-nucleotidase: CHL1_000157; 5'-nucleotidase: CHL1_000026; 5'-nucleotidase / UDP-sugar diphosphatase: CHL1_002478.

The pathway described above: Nicotinate and nicotinamide metabolism - Acetobacterium wieringae
KEGG pathway awi00760
Class: Metabolism > Metabolism of cofactors and vitamins

## Modules complete in this genome
NAD biosynthesis, aspartate => quinolinate => NAD (M00115)
